A KEGG organism pathway
Organism: Sphingomonas donggukensis (Prokaryotes > Bacteria > Alphaproteobacteria > Sphingomonas)
Projected from a reference pathway through KEGG orthologs, so not all of it need apply to this organism.

[Interactions and regulation (reference wiring, genes placed by orthology)]
  dnaA induces expression of M9980_05450 [dnaB].
  lon inhibits M9980_12890 [ccrM].
  The complex of M9980_03285 [clpP] + clpX inhibits M9980_02430 [ctrA].
  The complex of M9980_03285 [clpP] + clpX inhibits M9980_02280 [cpdR].
  M9980_02430 [ctrA] induces expression of M9980_00730 [divK], M9980_06895 [ftsQ], ftsZ, ftsA, M9980_06925 [ftsW], murG, M9980_12890 [ccrM] and M9980_03050 [flp]/M9980_03055 [flp].
  M9980_00730 [divK] inhibits M9980_05370 [cckA].
  M9980_05370 [cckA] activates M9980_06010 [chpT] by phosphorylation.
  M9980_06010 [chpT] activates M9980_02430 [ctrA] by phosphorylation.
  M9980_06010 [chpT] inhibits M9980_02280 [cpdR] by phosphorylation.

[Genes]
  lon (M9980_03315): endopeptidase La [K01338; EC 3.4.21.53]
  M9980_03285: ATP-dependent Clp protease proteolytic subunit [K01358; EC 3.4.21.92]
  dnaA (M9980_07445): chromosomal replication initiator protein DnaA [K02313]
  M9980_05450: replicative DNA helicase [K02314; EC 5.6.2.3]
  murG (M9980_06920): undecaprenyldiphospho-muramoylpentapeptide beta-N-acetylglucosaminyltransferase [K02563; EC 2.4.1.227]
  M9980_03050: Flp family type IVb pilin [K02651]
  M9980_03055: Flp family type IVb pilin [K02651]
  ftsZ (M9980_06885): cell division protein FtsZ [K03531]
  clpX (M9980_03280): ATP-dependent Clp protease ATP-binding subunit ClpX [K03544]
  M9980_06925: FtsW/RodA/SpoVE family cell cycle protein [K03588; EC 2.4.99.28]
  M9980_06895: FtsQ-type POTRA domain-containing protein [K03589]
  ftsA (M9980_06890): cell division protein FtsA [K03590]
  M9980_00730: response regulator [K11443]
  M9980_05130: M50 family metallopeptidase [K11749; EC 3.4.24.-]
  M9980_12890: site-specific DNA-methyltransferase [K13581; EC 2.1.1.72]
  M9980_02430: response regulator transcription factor [K13584]
  M9980_05370: response regulator [K13587; EC 2.7.13.3]
  M9980_06010: histidine phosphotransferase family protein [K13588]
  M9980_02280: response regulator [K13589]

This pathway is Cell cycle - Caulobacter - Sphingomonas donggukensis.
KEGG pathway sdon04112
Class: Cellular Processes > Cell growth and death
